ubiquinol-7 biosynthesis (eukaryotic) in Chordaria linearis
Subsystem of 16bestgem Chordaria linearis, a genome-scale metabolic model of Chordaria linearis. It holds 3 reactions and 5 genes.

1. RXN-9222
   all-trans-heptaprenyl diphosphate + 4-Hydroxybenzoate => 4-hydroxy-3-heptaprenylbenzoate + diphosphate  (cytosol)
   Genes: (C_linearis_contig8_15497_1) or (C_linearis_contig63_13609_1) or (C_linearis_contig8_15498_1)

2. 2-heptaprenyl-6-methoxy-1,4-benzoquinone methyltransferase (RXN-9227)
   S-adenosyl-L-methionine + 2-methoxy-6-all trans-heptaprenyl-1,4-benzoquinol => H+ + 6-methoxy-3-methyl-2-all-trans-heptaprenyl-1,4-benzoquinol + S-adenosyl-L-homocysteine  (cytosol)
   Genes: C_linearis_contig18_4366_1

3. 3-demethylubiquinone-7 3-O-methyltransferase (RXN-9229)
   S-adenosyl-L-methionine + 3-demethylubiquinol-7 => H+ + ubiquinol-7 + S-adenosyl-L-homocysteine  (cytosol)
   Genes: C_linearis_contig84_16115_1